Phase II - Conjugation of compounds

Organism: Caenorhabditis elegans
Source: Reactome R-CEL-156580; GO: xenobiotic metabolic process (GO:0006805)

Inferred computationally, by protein orthology, from the curated human pathway; names of forms and residue numbers follow that pathway's proteins.

Evidence (PubMed): 11805192

Parent pathway: Biological oxidations
Child pathways:
- Cytosolic sulfonation of small molecules
- Glucuronidation
- Methylation
- Glutathione conjugation
- Amino Acid conjugation

Genes (sub-pathways included) (39): A0A486WVP7, C02D5.4, C04H5.1, C44B7.7, C53D5.5, F22F7.7, F43H9.4, H14N18.4, T03D8.6, T10B10.4, Y38F2AR.12, Y48G10A.1, Y7A9A.1, abhd-14, ahcy-1, anmt-1, bpnt-1, gclm-1, gcs-1, gpap-1, gss-1, gst-1, gst-30, gst-42, gst-44, gstk-2, gsto-1, gsto-2, gsto-3, metr-1, mtq-2, mtrr-1, pes-9, rml-1, sams-4, sqv-1, sqv-4, sqv-7, ssu-1